LOC106333008 targets (part 1 of 2)
Brassica oleracea, PlantRegMap

Genes with the motif in their promoter (2386):
LOC106323341, LOC106300149, LOC106313461, LOC106325135, LOC106293038, LOC106339461, LOC106303122, LOC106298289, LOC106320873, LOC106308492, LOC106302886, LOC106302857, LOC106304587, LOC106323567, LOC106331106, LOC106311600, LOC106309548, LOC106342046, LOC106300976, LOC106324430, LOC106309825, LOC106335945, LOC106317995, LOC106308295, LOC106307474,
LOC106302387, LOC106293753, LOC106316996, LOC106294297, LOC106325256, LOC106324870, LOC106340551, LOC106321567, LOC106339561, LOC106336337, LOC106301083, LOC106334420, LOC106293509, LOC106322407, LOC106336686, LOC106332087, LOC106343840, LOC106319192, LOC106304095, LOC106319184, LOC106296302, LOC106310426, LOC106329455, LOC106323461, LOC106303572,
LOC106306985, LOC106333051, LOC106301982, LOC106298154, LOC106318153, LOC106324174, LOC106338681, LOC106336290, LOC106301190, LOC106328065, LOC106329059, LOC106303349, LOC106299711, LOC106313056, LOC106335889, LOC106326271, LOC106295332, LOC106297217, LOC106313494, LOC106309877, LOC106321052, LOC106308464, LOC106312978, LOC106333729, LOC106340951,
LOC106336538, LOC106295885, LOC106328086, LOC106319487, LOC106303508, LOC106309092, LOC106319546, LOC106335197, LOC106293376, LOC106306648, LOC106341316, LOC106315483, LOC106336476, LOC106333437, LOC106306800, LOC106316189, LOC106307281, LOC106326178, LOC106297386, LOC106311158, LOC106310646, LOC106300023, LOC106313454, LOC106295073, LOC106296829,
LOC106301444, LOC106299553, LOC106293887, LOC106307488, LOC106313640, LOC106306415, LOC106307862, LOC106331161, LOC106336355, LOC106307393, LOC106301034, LOC106339921, LOC106330691, LOC106336339, LOC106305233, LOC106325176, LOC106343524, LOC106336461, LOC106327333, LOC106307882, LOC106335721, LOC106316987, LOC106296746, LOC106328789, LOC106342136,
LOC106306862, LOC106319751, LOC106329178, LOC106296660, LOC106292739, LOC106325716, LOC106301759, LOC106335702, LOC106319795, LOC106325535, LOC106296069, LOC106297790, LOC106315834, LOC106328871, LOC106339638, LOC106311705, LOC106295330, LOC106329243, LOC106316706, LOC106323871, LOC106327187, LOC106339983, LOC106292810, LOC106310033, LOC106312374,
LOC106328154, LOC106338346, LOC106325065, LOC106312990, LOC106319927, LOC106311454, LOC106318918, LOC106333986, LOC106297965, LOC106300180, LOC106330516, LOC106315715, LOC106332453, LOC106300227, LOC106343633, LOC106319473, LOC106315983, LOC106301562, LOC106305611, LOC106344744, LOC106325067, TRNAI-UAU, LOC106341204, LOC106298714, LOC106309331,
LOC106329816, LOC106316218, LOC106300275, LOC106323222, LOC106300416, LOC106322392, LOC106305778, LOC106340097, LOC106323298, LOC106310881, LOC106294088, LOC106335567, LOC106307855, LOC106327054, LOC106331343, LOC106340637, LOC106328872, LOC106343968, LOC106320588, LOC106300541, LOC106322622, LOC106335376, LOC106318458, LOC106324889, LOC106295826,
LOC106300360, LOC106314388, LOC106298204, LOC106328177, LOC106343192, LOC106295142, LOC106309873, LOC106336129, LOC106339408, LOC106310058, LOC106339889, LOC106297338, LOC106303934, LOC106310627, LOC106296056, LOC106320910, LOC106313204, LOC106296538, LOC106317479, LOC106341331, LOC106341769, LOC106315293, LOC106303240, LOC106309912, LOC106313692,
LOC106329568, LOC106293279, LOC106308447, LOC106311857, LOC106335683, LOC106329922, LOC106310491, LOC106309669, LOC106323100, LOC106314046, LOC106306281, LOC106324900, LOC106311692, LOC106343991, LOC106298033, LOC106336837, LOC106298257, LOC106331736, LOC106327895, LOC106320480, LOC106328466, LOC106326670, LOC106319917, LOC106318217, LOC106323710,
LOC106292419, LOC106342466, LOC106333253, LOC106330247, LOC106305213, LOC106296418, LOC106303384, LOC106298452, LOC106301237, TRNAY-GUA, LOC106318830, LOC106332677, LOC106328263, LOC106297694, LOC106340006, LOC106318670, LOC106320412, LOC106315249, LOC106332193, LOC106342072, LOC106327284, LOC106321547, LOC106328948, LOC106298491, LOC106336155,
LOC106344547, LOC106335733, LOC106309580, LOC106331507, LOC106302924, LOC106303437, LOC106295110, LOC106330152, LOC106333742, LOC106306368, LOC106311888, LOC106306244, LOC106315974, LOC106327257, LOC106339440, LOC106336658, LOC106307543, LOC106301714, LOC106312508, LOC106338269, LOC106312163, LOC106320993, LOC106327369, LOC106300446, LOC106295687,
LOC106339365, LOC106328139, LOC106307423, LOC106298888, LOC106292961, LOC106328892, LOC106342599, LOC106341861, LOC106303714, LOC106317458, LOC106301401, LOC106314365, LOC106342961, LOC106335085, LOC106335657, LOC106296787, LOC106317448, LOC106341795, LOC106329560, LOC106343443, LOC106343781, LOC106343097, LOC106322482, LOC106302442, LOC106335409,
LOC106298369, LOC106327274, LOC106313441, LOC106330003, LOC106307911, LOC106339104, LOC106324820, LOC106328162, LOC106329648, TRNAP-CGG, LOC106303264, LOC106294739, LOC106335600, LOC106331611, LOC106326719, LOC106299166, LOC106336410, LOC106305394, LOC106335323, LOC106309939, LOC106314824, LOC106332062, LOC106319110, LOC106333475, LOC106332999,
LOC106305685, LOC106331702, LOC106340824, LOC106300304, LOC106326874, LOC106298427, LOC106312808, LOC106329090, LOC106338932, LOC106308903, LOC106309442, LOC106300759, LOC106296437, LOC106301514, LOC106340733, LOC106324237, LOC106298292, LOC106296833, LOC106331879, LOC106310371, LOC106339403, LOC106336218, LOC106305051, LOC106332274, LOC106330856,
LOC106303363, LOC106306856, LOC106313085, LOC106341967, LOC106297683, LOC106325783, LOC106333153, LOC106328563, LOC106294455, LOC106325801, LOC106308205, LOC106311593, LOC106298375, LOC106341743, LOC106328836, LOC106294763, LOC106303617, LOC106314472, LOC106324901, LOC106328978, LOC106323728, LOC106302698, LOC106319488, LOC106292491, LOC106337099,
LOC106318308, LOC106292402, LOC106335523, LOC106295089, LOC106342167, LOC106327973, LOC106335879, LOC106324264, LOC106339518, LOC106312783, LOC106310999, LOC106336068, LOC106327296, LOC106311556, LOC106295403, LOC106344711, TRNAV-AAC, LOC106329576, LOC106299181, LOC106324667, LOC106310777, LOC106343373, LOC106332859, LOC106322813, LOC106307048,
LOC106342943, LOC106335884, LOC106307725, LOC106336386, LOC106330420, LOC106299892, LOC106295333, LOC106302681, LOC106313446, LOC106322783, LOC106335326, LOC106293345, LOC106295494, LOC106295181, LOC106337606, LOC106319318, LOC106294009, LOC106293747, LOC106315501, LOC106335492, LOC106316926, LOC106337478, LOC106294816, LOC106315289, LOC106313469,
LOC106342257, LOC106320815, LOC106295179, LOC106328955, LOC106344070, LOC106334037, LOC106342867, LOC106342438, LOC106325674, LOC106305224, LOC106301286, LOC106343438, LOC106327974, LOC106330217, LOC106335452, LOC106294859, LOC106300591, LOC106293878, LOC106299065, LOC106331803, LOC106327869, LOC106295733, LOC106337837, LOC106328645, LOC106325261,
LOC106336065, LOC106322744, LOC106299873, LOC106299046, LOC106321915, LOC106328711, LOC106339690, LOC106307719, LOC106342511, LOC106315004, LOC106316167, LOC106307464, LOC106341770, LOC106344079, LOC106327088, LOC106294133, LOC106340801, LOC106339493, LOC106331658, LOC106322656, LOC106325988, LOC106336441, LOC106317425, LOC106326908, LOC106292243,
LOC106305951, LOC106339712, LOC106337466, LOC106336945, LOC106343095, LOC106335850, LOC106311205, LOC106309944, LOC106342417, LOC106327860, LOC106342660, LOC106325922, LOC106342778, LOC106319997, LOC106320644, LOC106344776, LOC106299251, LOC106314874, LOC106334112, LOC106294172, LOC106334271, LOC106301049, LOC106313108, LOC106340131, LOC106312155,
LOC106327490, LOC106343595, LOC106332970, LOC106316812, LOC106300224, LOC106293408, LOC106345125, LOC106313284, LOC106302273, LOC106329198, LOC106339675, LOC106320228, LOC106304341, LOC106296854, LOC106320800, LOC106304909, LOC106319268, LOC106321805, LOC106325146, LOC106320201, LOC106303272, LOC106326223, LOC106342591, LOC106306802, LOC106328570,
LOC106305779, LOC106322582, LOC106337177, LOC106297006, LOC106342937, LOC106295248, LOC106342782, LOC106292894, LOC106295997, LOC106306694, LOC106293035, LOC106297676, LOC106333050, LOC106325452, LOC106339576, LOC106316535, LOC106339046, LOC106330721, LOC106293661, LOC106320216, LOC106299203, LOC106342206, LOC106295712, LOC106327950, LOC106327686,
LOC106292857, LOC106324210, LOC106314681, LOC106307929, LOC106296438, LOC106327509, LOC106341414, LOC106330173, LOC106309473, LOC106316166, LOC106296553, LOC106294945, LOC106300345, LOC106294229, LOC106313186, LOC106319173, LOC106341393, LOC106324066, LOC106304242, LOC106307589, LOC106295940, LOC106331524, LOC106334438, LOC106327576, LOC106318142,
LOC106307424, LOC106314072, LOC106316442, LOC106310496, LOC106329852, LOC106328612, LOC106322902, LOC106299383, LOC106318759, LOC106314428, LOC106327587, LOC106294775, LOC106311607, LOC106313162, LOC106296802, LOC106295552, LOC106338345, LOC106324918, LOC106292751, LOC106334698, LOC106305349, LOC106324874, LOC106306400, LOC106318694, LOC106307585,
LOC106336943, LOC106343064, LOC106303607, LOC106318965, LOC106317282, LOC106297189, LOC106320454, LOC106339467, LOC106342971, LOC106302587, LOC106304433, LOC106336635, LOC106336318, LOC106303839, LOC106330331, LOC106332112, LOC106324664, LOC106303301, LOC106305042, LOC106310388, LOC106295338, LOC106315143, LOC106320952, LOC106309129, LOC106325273,
LOC106341570, LOC106307794, LOC106340626, LOC106297909, LOC106300515, LOC106333474, LOC106301046, LOC106335959, LOC106341193, LOC106317276, LOC106300183, LOC106295918, LOC106314287, LOC106301576, LOC106331789, LOC106342922, LOC106315048, LOC106315304, LOC106296791, LOC106309108, LOC106304906, LOC106338030, LOC106343258, LOC106294311, LOC106300068,
LOC106332826, LOC106326545, LOC106296597, LOC106312451, LOC106337785, LOC106322851, LOC106343442, LOC106302787, LOC106311617, LOC106310868, LOC106297038, LOC106311543, LOC106336933, LOC106336640, LOC106321006, LOC106342824, LOC106296092, LOC106320292, LOC106339584, LOC106301059, LOC106325292, LOC106309692, LOC106327267, LOC106306482, LOC106292530,
LOC106324258, LOC106298966, LOC106309834, LOC106338196, LOC106340967, LOC106342544, LOC106335914, LOC106313269, LOC106328583, LOC106295114, LOC106315549, LOC106308620, LOC106315203, LOC106311254, LOC106335200, LOC106325039, LOC106297142, LOC106299092, LOC106304731, LOC106313524, LOC106313303, LOC106337702, LOC106339097, LOC106316758, LOC106323132,
LOC106319246, LOC106327592, LOC106302759, LOC106331726, LOC106293624, LOC106323770, LOC106296761, LOC106319766, LOC106338721, LOC106295431, LOC106320828, LOC106312506, LOC106326554, LOC106318456, LOC106340232, LOC106337708, LOC106324903, LOC106320314, LOC106293896, LOC106342196, LOC106332304, LOC106328505, LOC106305692, LOC106331645, LOC106302270,
LOC106340407, LOC106336672, LOC106320276, LOC106336868, LOC106327861, LOC106309482, LOC106325832, LOC106326575, LOC106331968, LOC106292715, LOC106343535, LOC106318190, LOC106305921, LOC106337203, LOC106293539, LOC106312476, LOC106320740, LOC106310910, LOC106318691, LOC106340035, LOC106313530, LOC106305119, LOC106334032, LOC106327862, LOC106339332,
LOC106296622, LOC106337350, LOC106327786, LOC106341177, LOC106322794, LOC106343281, LOC106311717, LOC106329150, LOC106304671, LOC106302258, LOC106343895, LOC106328042, LOC106337132, LOC106330747, LOC106321050, LOC106318693, LOC106303690, LOC106323446, LOC106328901, LOC106340298, LOC106343727, LOC106327015, LOC106335719, LOC106301038, LOC106296122,
LOC106344589, LOC106292328, LOC106310453, LOC106319315, LOC106296706, LOC106334951, LOC106308305, LOC106300813, LOC106326489, LOC106326310, LOC106294313, LOC106302765, LOC106343262, LOC106344175, LOC106310989, LOC106305407, LOC106303810, LOC106335143, LOC106306155, LOC106292476, LOC106328274, LOC106333762, LOC106334320, LOC106315474, LOC106312922,
LOC106307002, LOC106316269, LOC106344358, LOC106298655, LOC106330717, LOC106331606, LOC106337437, LOC106343412, LOC106315841, LOC106319690, LOC106299629, LOC106331341, LOC106331433, LOC106316283, LOC106334412, LOC106300798, LOC106298896, LOC106296329, LOC106344279, LOC106294228, LOC106301075, LOC106300510, LOC106339178, LOC106311710, LOC106327597,
LOC106337616, LOC106341068, LOC106309597, LOC106294069, LOC106333780, LOC106315905, LOC106300621, LOC106325592, LOC106320856, LOC106319202, LOC106307805, LOC106334202, LOC106339762, LOC106321004, LOC106342491, LOC106331364, LOC106337401, LOC106304932, LOC106317462, LOC106323191, LOC106292180, LOC106337231, LOC106326064, LOC106341286, LOC106307645,
LOC106327720, LOC106298906, LOC106313479, LOC106301636, LOC106324938, LOC106306968, LOC106343709, LOC106294234, LOC106292777, LOC106309772, LOC106303809, LOC106320158, LOC106321811, LOC106302485, LOC106309981, LOC106305816, LOC106318765, LOC106328382, LOC106301416, LOC106301093, LOC106325222, LOC106317008, LOC106344707, LOC106323060, LOC106309780,
LOC106313061, LOC106296699, LOC106330773, LOC106327331, LOC106314804, LOC106306459, LOC106327537, LOC106317903, LOC106324781, LOC106303752, LOC106305505, LOC106343425, LOC106339923, LOC106339869, LOC106327132, LOC106301977, LOC106327804, LOC106330496, LOC106309240, LOC106302108, LOC106327052, LOC106303119, LOC106305263, LOC106308494, LOC106332260,
LOC106342617, LOC106318997, LOC106342490, LOC106309588, LOC106311208, LOC106299493, LOC106324892, LOC106325877, LOC106341984, LOC106297411, LOC106337902, LOC106319114, LOC106334629, LOC106315850, LOC106343407, LOC106327104, LOC106305053, LOC106316025, LOC106329104, LOC106337729, LOC106296234, LOC106305547, LOC106322708, LOC106298820, LOC106330159,
LOC106312482, LOC106329141, LOC106319931, LOC106297010, LOC106329055, LOC106324369, LOC106340444, LOC106344120, LOC106320389, LOC106317770, LOC106319782, LOC106318340, LOC106336444, LOC106324198, LOC106323112, LOC106327722, LOC106343037, TRNAC-GCA, LOC106343982, LOC106342539, LOC106337094, LOC106309734, LOC106328914, LOC106318306, LOC106331602,
LOC106313605, LOC106314133, LOC106293451, LOC106312868, LOC106313561, LOC106334443, LOC106304621, LOC106316505, LOC106335308, LOC106324380, LOC106308485, LOC106341844, LOC106344597, LOC106322802, LOC106313898, LOC106328234, LOC106295409, LOC106339909, LOC106307999, LOC106319213, LOC106339814, LOC106306641, LOC106327811, LOC106329186, LOC106319653,
LOC106298165, LOC106336715, LOC106316523, LOC106321822, LOC106335045, LOC106327731, LOC106344497, LOC106337981, TRNAV-CAC, LOC106341170, LOC106337358, LOC106298958, LOC106342131, LOC106334344, LOC106334051, LOC106314404, LOC106302717, LOC106307844, LOC106318848, LOC106323236, LOC106321058, LOC106322567, LOC106292742, LOC106324097, LOC106337184,
LOC106321511, LOC106344837, LOC106297672, LOC106309581, LOC106341721, LOC106303270, LOC106295331, LOC106307791, LOC106328801, LOC106301459, LOC106318367, LOC106317926, LOC106330493, LOC106342093, LOC106294828, LOC106303096, LOC106302101, LOC106303325, LOC106294200, LOC106308049, LOC106337542, LOC106300858, LOC106343690, LOC106301987, LOC106294721,
LOC106312782, LOC106330865, LOC106307841, LOC106341597, LOC106332070, LOC106322672, LOC106343728, LOC106344109, LOC106343370, LOC106305860, LOC106308180, LOC106317829, LOC106328537, LOC106313261, LOC106300730, LOC106335757, LOC106322072, LOC106330687, LOC106298186, LOC106315782, LOC106330977, LOC106298934, LOC106296934, LOC106307489, LOC106316330,
LOC106317418, LOC106302280, LOC106309914, LOC106324440, LOC106316390, LOC106340256, LOC106333119, LOC106294491, LOC106305629, LOC106308775, LOC106305915, LOC106335462, LOC106331351, LOC106327612, LOC106307659, LOC106294194, LOC106332775, LOC106342198, LOC106325161, LOC106302446, LOC106302123, LOC106340119, LOC106293752, LOC106329868, LOC106296903,
LOC106313048, LOC106299919, LOC106325432, LOC106324592, LOC106301316, LOC106324760, LOC106300348, LOC106311134, LOC106319532, LOC106342396, LOC106307817, LOC106300675, LOC106295182, TRNAG-CCC, LOC106338037, LOC106342636, LOC106328449, LOC106329230, LOC106300581, LOC106305145, LOC106317290, LOC106328481, LOC106304747, LOC106332986, LOC106341329,
LOC106344917, LOC106330434, LOC106300022, LOC106326383, LOC106293249, LOC106317795, LOC106301356, LOC106318077, LOC106314389, LOC106334904, LOC106299953, LOC106313242, LOC106296366, LOC106341303, LOC106299506, LOC106294577, LOC106295628, LOC106323479, LOC106335153, LOC106316379, LOC106310004, LOC106324814, LOC106323042, LOC106329459, LOC106331621,
LOC106323836, LOC106319098, LOC106314288, LOC106330982, LOC106313334, LOC106310352, LOC106309353, LOC106308280, LOC106330641, LOC106339468, LOC106313549, LOC106343093, LOC106328485, LOC106329684, LOC106329327, LOC106332120, LOC106300850, LOC106328609, LOC106319370, LOC106312624, LOC106317727, LOC106301082, LOC106333634, LOC106329227, LOC106322833,
LOC106296246, LOC106297808, LOC106299885, LOC106326869, LOC106344057, LOC106341501, LOC106295664, LOC106313411, LOC106343634, LOC106299895, LOC106339667, LOC106328623, LOC106336247, LOC106298453, LOC106303110, LOC106331117, LOC106294996, LOC106324202, LOC106333147, LOC106334476, LOC106335676, LOC106324606, LOC106297179, LOC106303552, LOC106328818
